Organism: Tetragenococcus halophilus NBRC 12172, genome GCF_000283615.1 (Bacilli); 11 of 18 orthologous groups of one pathway present.

- GlpA, Glycerol-3-phosphate dehydrogenase (COG0578; EC 1.1.5.3): TEH_RS08040 (WP_014125022.1, 606 aa)
- GpsA, Glycerol-3-phosphate dehydrogenase (COG0240; EC 1.1.1.94): TEH_RS08380 (WP_014125091.1, 337 aa)
- DAK1, Dihydroxyacetone kinase (COG2376; EC 2.7.1.29;EC 2.7.1.121): TEH_RS01325 (WP_014123669.1, 327 aa), TEH_RS01330 (WP_014123670.1, 199 aa), TEH_RS02335 (WP_014123882.1, 327 aa)
- GldA, Glycerol dehydrogenase (COG0371; EC 1.1.1.6): TEH_RS02325 (WP_014123880.1, 380 aa), TEH_RS07725 (WP_014124962.1, 355 aa)
- PksG, 3-hydroxy-3-methylglutaryl CoA synthase (COG3425; EC 2.3.3.10): TEH_RS09865 (WP_014125392.1, 383 aa)
- HMG1, Hydroxymethylglutaryl-CoA reductase (COG1257; EC 1.1.1.34): TEH_RS13180 (WP_014125391.1, 808 aa)
- ERG12, Mevalonate kinase (COG1577; EC 2.7.1.36): TEH_RS01055 (WP_014123613.1, 363 aa), TEH_RS01065 (WP_014123615.1, 310 aa)
- MVD1, Mevalonate pyrophosphate decarboxylase (COG3407; EC 4.1.1.33): TEH_RS01060 (WP_014123614.1, 330 aa)
- LldD, Isopentenyl-diphosphate delta-isomerase (COG1304; EC 5.3.3.2): TEH_RS01050 (WP_014123612.1, 349 aa), TEH_RS12600 (WP_014125878.1, 381 aa)
- IspA, Geranylgeranyl pyrophosphate synthase (COG0142; EC 2.5.1.10): TEH_RS00370 (WP_014123471.1, 328 aa), TEH_RS03600 (WP_014124136.1, 298 aa), TEH_RS12190 (WP_014125810.1, 326 aa)
- IspE, 4-diphosphocytidyl-2-C-methyl-D-erythritol 2-phosphate synthase (COG1947; EC 2.7.1.148): TEH_RS00220 (WP_014123441.1, 252 aa)
Not found in this genome: ERG8 (COG3890), Idi (COG1443), Dxr (COG0743), IspD (COG1211), IspF (COG0245), IspG (COG0821), IspH (COG0761)

Pathway or system: Isoprenoid biosynthesis.
